GDP-L-fucose biosynthesis via de novo pathway in Adhaeribacter pallidiroseus

Class: Nucleotide-sugar biosynthesis. Proteins placed by automatic annotation (unreviewed entries).

Sub-pathway: GDP-L-fucose from GDP-alpha-D-mannose
Step 2 of 2: GDP-L-fucose synthase (EC 1.1.1.271). Genes: fcl (AHMF7616_04751, A0A369QP13)
  GDP-beta-L-fucose + NADP(+) = GDP-4-dehydro-alpha-D-rhamnose + NADPH + H(+) [RHEA:18885]
